A KEGG organism pathway
Organism: Azospirillum thiophilum (Prokaryotes > Bacteria > Alphaproteobacteria > Azospirillum)
Projected from a reference pathway through KEGG orthologs, so not all of it need apply to this organism.

[Reaction sequence 1 (genes listed for only part of it)]
1. Malonyl-[acyl-carrier protein] => Malonyl-[acp] methyl ester. Reaction R09543. No gene is listed for this step.
2. Malonyl-[acp] methyl ester => 3-Ketoglutaryl-[acp] methyl ester. Malonyl-[acp] methyl ester + Malonyl-[acyl-carrier protein] <=> 3-Ketoglutaryl-[acp] methyl ester + CO2 + Acyl-carrier protein (R10115, EC 2.3.1.179, 2.3.1.41). Catalysed by 3-oxoacyl-[acyl-carrier-protein] synthase I: AL072_18370; 3-oxoacyl-[acyl-carrier-protein] synthase II: AL072_04860, AL072_11410, AL072_18385.
3. 3-Ketoglutaryl-[acp] methyl ester => 3-Hydroxyglutaryl-[acp] methyl ester. 3-Ketoglutaryl-[acp] methyl ester + NADPH + H+ <=> 3-Hydroxyglutaryl-[acp] methyl ester + NADP+ (R10116, EC 1.1.1.100). Catalysed by 3-oxoacyl-[acyl-carrier protein] reductase: AL072_11400, AL072_13165, AL072_15625, fabG (AL072_18380), AL072_18905, AL072_19635, fabG (AL072_22105), fabG (AL072_25065), AL072_25990, AL072_30340.
4. 3-Hydroxyglutaryl-[acp] methyl ester => Enoylglutaryl-[acp] methyl ester. 3-Hydroxyglutaryl-[acp] methyl ester <=> Enoylglutaryl-[acp] methyl ester + H2O (R10117, EC 4.2.1.59). Catalysed by 3-hydroxyacyl-[acyl-carrier-protein] dehydratase: AL072_12650.
5. Enoylglutaryl-[acp] methyl ester => Glutaryl-[acp] methyl ester. Enoylglutaryl-[acp] methyl ester + NADPH + H+ <=> Glutaryl-[acp] methyl ester + NADP+ (R10118, EC 1.3.1.10). Catalysed by enoyl-[acyl-carrier protein] reductase I: AL072_08020, AL072_09205.
6. Glutaryl-[acp] methyl ester => 3-Ketopimeloyl-[acp] methyl ester. Glutaryl-[acp] methyl ester + Malonyl-[acyl-carrier protein] <=> 3-Ketopimeloyl-[acp] methyl ester + CO2 + Acyl-carrier protein (R10119, EC 2.3.1.179, 2.3.1.41). Catalysed by 3-oxoacyl-[acyl-carrier-protein] synthase I: AL072_18370; 3-oxoacyl-[acyl-carrier-protein] synthase II: AL072_04860, AL072_11410, AL072_18385.
7. 3-Ketopimeloyl-[acp] methyl ester => 3-Hydroxypimeloyl-[acp] methyl ester. 3-Ketopimeloyl-[acp] methyl ester + NADPH + H+ <=> 3-Hydroxypimeloyl-[acp] methyl ester + NADP+ (R10120, EC 1.1.1.100). Catalysed by 3-oxoacyl-[acyl-carrier protein] reductase: AL072_11400, AL072_13165, AL072_15625, fabG, AL072_18905, AL072_19635, AL072_25990, AL072_30340.
8. 3-Hydroxypimeloyl-[acp] methyl ester => Enoylpimeloyl-[acp] methyl ester. 3-Hydroxypimeloyl-[acp] methyl ester <=> Enoylpimeloyl-[acp] methyl ester + H2O (R10121, EC 4.2.1.59). Catalysed by 3-hydroxyacyl-[acyl-carrier-protein] dehydratase: AL072_12650.
9. Enoylpimeloyl-[acp] methyl ester => Pimeloyl-[acyl-carrier protein] methyl ester. Enoylpimeloyl-[acp] methyl ester + NADPH + H+ <=> Pimeloyl-[acyl-carrier protein] methyl ester + NADP+ (R10122, EC 1.3.1.10). Catalysed by enoyl-[acyl-carrier protein] reductase I: AL072_08020, AL072_09205.
10. Pimeloyl-[acyl-carrier protein] methyl ester => Pimeloyl-[acyl-carrier protein]. Reaction R09725. No gene is listed for this step.

[Further reactions]
Biotin => Biotinyl-5'-AMP. ATP + Biotin <=> Diphosphate + Biotinyl-5'-AMP (R01074, EC 6.3.4.15). Catalysed by BirA family transcriptional regulator, biotin operon repressor / biotin---[acetyl-CoA-carboxylase] ligase: AL072_08255.
Biotinyl-5'-AMP => Holo-[carboxylase]. Biotinyl-5'-AMP + Apo-[carboxylase] <=> AMP + Holo-[carboxylase] (R05145, EC 6.3.4.15). Catalysed by BirA family transcriptional regulator, biotin operon repressor / biotin---[acetyl-CoA-carboxylase] ligase: AL072_08255.

This pathway is Biotin metabolism - Azospirillum thiophilum.
KEGG pathway ati00780
Class: Metabolism > Metabolism of cofactors and vitamins
